Pathway: Carbon fixation pathways in prokaryotes - Blautia producta DSM 935
KEGG pathway bcoc00720
Organism: Blautia producta DSM 935 (Prokaryotes > Bacteria > Clostridia > Blautia)
The steps and any description are KEGG's general ones. This genome's genes are matched to them by orthology.
Class: Metabolism > Energy metabolism

Phosphate acetyltransferase-acetate kinase pathway, acetyl-CoA => acetate (module M00579, complete in this genome)
1) Acetyl-CoA <=> Acetyl phosphate. Acetyl-CoA + Orthophosphate <=> CoA + Acetyl phosphate (R00230, EC 2.3.1.8). Catalysed by phosphate acetyltransferase: eutD (BLCOC_53980); putative phosphotransacetylase: pduL_2 (BLCOC_51490).
2) Acetyl phosphate <=> Acetate. ATP + Acetate <=> ADP + Acetyl phosphate (R00315, EC 2.7.2.1). Catalysed by acetate kinase: ackA (BLCOC_33930).

Reductive acetyl-CoA pathway (Wood-Ljungdahl pathway) (module M00377, partly present)
1) CO2 => CO. CO + H2O + 2 Oxidized ferredoxin <=> CO2 + 2 Reduced ferredoxin + 2 H+ (R07157, EC 1.2.7.4). Catalysed by anaerobic carbon-monoxide dehydrogenase iron sulfur subunit: soeB (BLCOC_14870), ydhY (BLCOC_25520), dmsB (BLCOC_32190); anaerobic carbon-monoxide dehydrogenase catalytic subunit: cooS1_1 (BLCOC_29830), cooS (BLCOC_32200), cooS1_2 (BLCOC_33130).
2) From the substrate of step 1: CO2 => Formate. Reaction R00134 or R12754. No gene is listed for this step.
3) Formate + Tetrahydrofolate => 10-Formyltetrahydrofolate. Tetrahydrofolate + Formate + ATP <=> ADP + Orthophosphate + 10-Formyltetrahydrofolate (R00943, EC 6.3.4.3). Catalysed by formate--tetrahydrofolate ligase: fhs (BLCOC_46670).
4) 10-Formyltetrahydrofolate => 5,10-Methenyltetrahydrofolate. 5,10-Methenyltetrahydrofolate + H2O <=> 10-Formyltetrahydrofolate + H+ (R01655, EC 3.5.4.9). Catalysed by methylenetetrahydrofolate dehydrogenase (NADP+) / methenyltetrahydrofolate cyclohydrolase: folD (BLCOC_33030); methenyltetrahydrofolate cyclohydrolase: fchA_1 (BLCOC_23020), fchA_2 (BLCOC_33040).
5) 5,10-Methenyltetrahydrofolate => 5,10-Methylenetetrahydrofolate. 5,10-Methylenetetrahydrofolate + NADP+ <=> 5,10-Methenyltetrahydrofolate + NADPH (R01220, EC 1.5.1.5). Catalysed by methylenetetrahydrofolate dehydrogenase (NADP+) / methenyltetrahydrofolate cyclohydrolase: folD.
6) 5,10-Methylenetetrahydrofolate => 5-Methyltetrahydrofolate. 5-Methyltetrahydrofolate + NAD+ <=> 5,10-Methylenetetrahydrofolate + NADH + H+ (R07168, EC 1.5.1.54). Catalysed by methylenetetrahydrofolate reductase (NADH): metF (BLCOC_33150).
7) CO + 5-Methyltetrahydrofolate => Tetrahydrofolate + Acetyl-CoA. 5-Methyltetrahydrofolate + Co(I) corrinoid protein + H+ <=> Methyl-Co(III) corrinoid protein + Tetrahydrofolate (R02289, EC 2.1.1.258). Catalysed by 5-methyltetrahydrofolate corrinoid/iron sulfur protein methyltransferase: acsE_1 (BLCOC_00750), acsE_2 (BLCOC_27960), acsE_3 (BLCOC_33080). Then: Acetyl-CoA + Co(I) corrinoid protein + H+ <=> CO + Methyl-Co(III) corrinoid protein + CoA (R08433). No gene is listed for this reaction. Alternatively: Tetrahydrofolate + Acetyl-CoA <=> 5-Methyltetrahydrofolate + CoA + CO (R10243, EC 2.1.1.258). Catalysed by acetyl-CoA decarbonylase/synthase, CODH/ACS complex subunit delta: acsD (BLCOC_33100); acetyl-CoA decarbonylase/synthase, CODH/ACS complex subunit gamma: acsC (BLCOC_33090); 5-methyltetrahydrofolate corrinoid/iron sulfur protein methyltransferase: acsE_1, acsE_2, acsE_3.

Further reactions
* Acetyl-CoA => Malonyl-CoA. ATP + Acetyl-CoA + HCO3- <=> ADP + Orthophosphate + Malonyl-CoA (R00742, EC 6.4.1.2). Catalysed by acetyl-CoA carboxylase, biotin carboxylase subunit: accC (BLCOC_37490); acetyl-CoA carboxylase biotin carboxyl carrier protein: accB (BLCOC_37510).
* Fumarate <=> (S)-Malate. (S)-Malate <=> Fumarate + H2O (R01082, EC 4.2.1.2). Catalysed by fumarate hydratase subunit alpha: ttdA_1 (BLCOC_07610), ttdA_2 (BLCOC_23110), BLCOC_42120; fumarate hydratase subunit beta: fumB_1 (BLCOC_07620), fumB_2 (BLCOC_23120), ttdB (BLCOC_42130).
* 4-Hydroxybutyryl-CoA => Crotonoyl-CoA. 4-Hydroxybutyryl-CoA <=> Crotonoyl-CoA + H2O (R10782, EC 4.2.1.120). Catalysed by 4-hydroxybutyryl-CoA dehydratase / vinylacetyl-CoA-Delta-isomerase: abfD (BLCOC_54090).
* Acetoacetyl-CoA => Acetyl-CoA. 2 Acetyl-CoA <=> CoA + Acetoacetyl-CoA (R00238, EC 2.3.1.9). Catalysed by acetyl-CoA C-acetyltransferase: BLCOC_53760, thlA (BLCOC_54080).
* Acetyl-CoA => Pyruvate. 2 Reduced ferredoxin + Acetyl-CoA + CO2 + 2 H+ <=> 2 Oxidized ferredoxin + Pyruvate + CoA (R01196, EC 1.2.7.1, 1.2.7.11). Catalysed by pyruvate ferredoxin oxidoreductase alpha subunit: BLCOC_10800; pyruvate ferredoxin oxidoreductase gamma subunit: ndhI_1 (BLCOC_10790); 2-oxoglutarate/2-oxoacid ferredoxin oxidoreductase subunit alpha: korA_1 (BLCOC_17230), korA_2 (BLCOC_43100), padG (BLCOC_54320); 2-oxoglutarate/2-oxoacid ferredoxin oxidoreductase subunit beta: korB_1 (BLCOC_17240), korB_2 (BLCOC_43090), BLCOC_54310; pyruvate-ferredoxin/flavodoxin oxidoreductase: BLCOC_39330, BLCOC_54120.
* Acetyl-CoA => Pyruvate. Pyruvate + CoA + Oxidized flavodoxin <=> Acetyl-CoA + CO2 + Reduced flavodoxin (R10866, EC 1.2.8.1). Catalysed by pyruvate-ferredoxin/flavodoxin oxidoreductase: BLCOC_39330, BLCOC_54120.
* Pyruvate => Phosphoenolpyruvate. ATP + Pyruvate + Orthophosphate <=> AMP + Phosphoenolpyruvate + Diphosphate (R00206, EC 2.7.9.1). Catalysed by pyruvate, orthophosphate dikinase: ppdK (BLCOC_39050).
* Pyruvate => Oxaloacetate. ATP + Pyruvate + HCO3- <=> ADP + Orthophosphate + Oxaloacetate (R00344, EC 6.4.1.1). Catalysed by pyruvate carboxylase: pycA (BLCOC_39460).
* Succinyl-CoA => 2-Oxoglutarate. 2 Reduced ferredoxin + Succinyl-CoA + CO2 + 2 H+ <=> 2 Oxidized ferredoxin + 2-Oxoglutarate + CoA (R01197, EC 1.2.7.11, 1.2.7.3). Catalysed by 2-oxoglutarate/2-oxoacid ferredoxin oxidoreductase subunit alpha: korA_1, korA_2, padG; 2-oxoglutarate/2-oxoacid ferredoxin oxidoreductase subunit beta: korB_1, korB_2, BLCOC_54310; 2-oxoglutarate ferredoxin oxidoreductase subunit delta: rsxB_11 (BLCOC_43110); 2-oxoglutarate ferredoxin oxidoreductase subunit gamma: porC (BLCOC_17250), BLCOC_43080, BLCOC_54300.
* 2-Oxoglutarate => Isocitrate. Isocitrate + NADP+ <=> 2-Oxoglutarate + CO2 + NADPH + H+ (R00267, EC 1.1.1.42). Catalysed by isocitrate dehydrogenase: icd (BLCOC_27290).

Modules complete in this genome
* Phosphate acetyltransferase-acetate kinase pathway, acetyl-CoA => acetate (M00579)
